# RNA processing > organelle machinery > pre-RNA splicing > mitochondrial RNA splicing > group-I intron splicing RNA helicase (ABO6)

Organism: Arabidopsis thaliana
Source: MapMan bin assignment (MapMan store resource 532)

Genes assigned to this bin (1):
- ABO6 (DEA(D/H)-box RNA helicase family protein)

Identifier: 16.6.1.2.5
Parent bin: RNA processing > organelle machinery > pre-RNA splicing > mitochondrial RNA splicing
